L-methionine biosynthesis via salvage pathway in Paenibacillus amylolyticus

Class: Amino-acid biosynthesis. Proteins placed by automatic annotation (unreviewed entries).

Sub-pathway: S-methyl-5-thio-alpha-D-ribose 1-phosphate from S-methyl-5'-thioadenosine (hydrolase route)
Step 2 of 2: S-methyl-5-thioribose kinase (EC 2.7.1.100). Genes: mtnK (EC604_15205, A0A5M9WUD1)
  5-(methylsulfanyl)-D-ribose + ATP = 5-(methylsulfanyl)-alpha-D-ribose 1-phosphate + ADP + H(+) [RHEA:22312]

Sub-pathway: L-methionine from S-methyl-5-thio-alpha-D-ribose 1-phosphate
Step 1 of 6: S-methyl-5-thioribose-1-phosphate isomerase (EC 5.3.1.23). Genes: mtnA (EC604_15210, A0A5M9WUI4)
  5-(methylsulfanyl)-alpha-D-ribose 1-phosphate = 5-(methylsulfanyl)-D-ribulose 1-phosphate [RHEA:19989]
Step 2 of 6: methylthioribulose 1-phosphate dehydratase (EC 4.2.1.109). Genes: mtnB (EC604_21120, A0A5M9WXF7)
  5-(methylsulfanyl)-D-ribulose 1-phosphate = 5-methylsulfanyl-2,3-dioxopentyl phosphate + H2O [RHEA:15549]
Step 4 of 6: 2-hydroxy-3-keto-5-methylthiopentenyl-1-phosphate phosphatase (EC 3.1.3.87). Genes: mtnX (EC604_21125, A0A5M9WXP0)
  2-hydroxy-5-methylsulfanyl-3-oxopent-1-enyl phosphate + H2O = 1,2-dihydroxy-5-(methylsulfanyl)pent-1-en-3-one + phosphate [RHEA:14481]
Step 5 of 6: acireductone dioxygenase (Ni(2+)-requiring) (EC 1.13.11.53); acireductone dioxygenase (Fe(2+)-requiring) (EC 1.13.11.54). Genes: mtnD (EC604_19330, A0A5M9WX82)
  1,2-dihydroxy-5-(methylsulfanyl)pent-1-en-3-one + O2 = 3-(methylsulfanyl)propanoate + CO + formate + 2 H(+) [RHEA:14161]
  1,2-dihydroxy-5-(methylsulfanyl)pent-1-en-3-one + O2 = 4-methylsulfanyl-2-oxobutanoate + formate + 2 H(+) [RHEA:24504]

Not placed at a step:
Other members. Genes: EC604_01175 (A0A5M9WKQ9)
